A KEGG organism pathway
Organism: Chlorocebus sabaeus (green monkey) (Eukaryotes > Animals > Mammals > Primates)
Derived from the reference map by orthology, which does not show that the pathway is active here.

## Genes
* CUL4A (103214836): cullin 4A [K10609]
* CDC16 (103214862): cell division cycle 16 [K03353]
* UBE2QL1 (103214968): ubiquitin conjugating enzyme E2 Q family like 1 [K10582; EC 2.3.2.23]
* SKP2 (103215131): S-phase kinase associated protein 2 [K03875]
* FBXO4 (103215194): F-box protein 4 [K10291]
* RHOBTB2 (103215466): Rho related BTB domain containing 2 [K07868]
* 103215596: ubiquitin-conjugating enzyme E2 C-like [K06688; EC 2.3.2.23]
* ANAPC16 (103216030): anaphase promoting complex subunit 16 [K25229]
* HERC4 (103216102): HECT and RLD domain containing E3 ubiquitin protein ligase 4 [K10615; EC 2.3.2.26]
* RHOBTB1 (103216144): Rho related BTB domain containing 1 [K07868]
* UBE2D1 (103216166): ubiquitin conjugating enzyme E2 D1 [K06689; EC 2.3.2.23]
* BTRC (103216409): beta-transducin repeat containing E3 ubiquitin protein ligase [K03362]
* UBE2E3 (103217444): ubiquitin conjugating enzyme E2 E3 [K20217; EC 2.3.2.23]
* CUL3 (103217971): cullin 3 [K03869]
* TRIP12 (103218026): thyroid hormone receptor interactor 12 [K10590; EC 2.3.2.26]
* UBE2F (103218168): ubiquitin conjugating enzyme E2 F (putative) [K10687; EC 2.3.2.34]
* 103218574: transcription elongation factor [K03873]
* TRIM32 (103218942): tripartite motif containing 32 [K10607; EC 2.3.2.27]
* CDC26 (103218996): cell division cycle 26 [K03359]
* UBE2R2 (103219280): ubiquitin conjugating enzyme E2 R2 [K02207; EC 2.3.2.23]
* KLHL9 (103219374): kelch like family member 9 [K10447]
* AIRE (103219766): autoimmune regulator [K10603]
* UBE2G2 (103219984): ubiquitin conjugating enzyme E2 G2 [K04555; EC 2.3.2.23]
* FANCL (103220221): Fanconi anemia complementation group L [K10606; EC 2.3.2.27]
* RPS27A (103220242): ribosomal protein S27a [K02977]
* BIRC6 (103220526): baculoviral IAP repeat containing 6 [K10586; EC 2.3.2.23]
* CUL7 (103221475): cullin 7 [K10613]
* MAP3K1 (103221701): mitogen-activated protein kinase kinase kinase 1 [K04416; EC 2.7.11.25]
* ERCC8 (103222012): ERCC excision repair 8, CSA ubiquitin ligase complex subunit [K10570]
* NHLRC1 (103222105): NHL repeat containing E3 ubiquitin protein ligase 1 [K10602; EC 2.3.2.27]
* PIAS2 (103222464): protein inhibitor of activated STAT 2 [K16063; EC 2.3.2.-]
* UBE2L3 (103222946): ubiquitin conjugating enzyme E2 L3 [K04552; EC 2.3.2.23]
* RBX1 (103223367): ring-box 1 [K03868; EC 2.3.2.32]
* PPIL2 (103223599): peptidylprolyl isomerase like 2 [K10598; EC 5.2.1.8]
* VHLL (103223849): von Hippel-Lindau tumor suppressor like [K03871]
* UBE2Q1 (103223923): ubiquitin conjugating enzyme E2 Q1 [K10582; EC 2.3.2.23]
* PIAS3 (103224069): protein inhibitor of activated STAT 3 [K16064; EC 2.3.2.-]
* UBE2U (103224685): ubiquitin conjugating enzyme E2 U (putative) [K10584; EC 2.3.2.23]
* CDC20 (103224971): cell division cycle 20 [K03363]
* FBXO2 (103225605): F-box protein 2 [K10099]
* STUB1 (103225621): STIP1 homology and U-box containing protein 1 [K09561; EC 2.3.2.27]
* UBE2J2 (103225813): ubiquitin conjugating enzyme E2 J2 [K04554; EC 2.3.2.23]
* UBE2I (103225983): ubiquitin conjugating enzyme E2 I [K10577]
* UBE4B (103225984): ubiquitination factor E4B [K10597; EC 2.3.2.27]
* UBE2D4 (103226151): ubiquitin conjugating enzyme E2 D4 (putative) [K06689; EC 2.3.2.23]
* 103226351: ubiquitin-like [K02927]
* UBE2H (103226887): ubiquitin conjugating enzyme E2 H [K10576; EC 2.3.2.23]
* ELOB (103226961): elongin [K03873]
* CUL1 (103227180): cullin 1 [K03347]
* UBE3C (103227304): ubiquitin protein ligase E3C [K10589; EC 2.3.2.26]
* UBA7 (103227647): ubiquitin like modifier activating enzyme 7 [K10698; EC 6.2.1.45]
* MGRN1 (103227696): mahogunin ring finger 1 [K10604; EC 2.3.2.27]
* UBA3 (103227873): ubiquitin like modifier activating enzyme 3 [K10686; EC 6.2.1.64]
* VHL (103227999): von Hippel-Lindau tumor suppressor [K03871]
* SOCS1 (103228298): suppressor of cytokine signaling 1 [K04694]
* CBLB (103228406): Cbl proto-oncogene [K22517; EC 2.3.2.27]
* SYVN1 (103230099): synoviolin 1 [K10601; EC 2.3.2.27]
* COP1 (103230543): ring finger and WD repeat domain 2 [K10143; EC 2.3.2.27]
* DET1 (103231132): de-etiolated homolog 1 (Arabidopsis) [K10571]
* MID1 (103231585): midline 1 [K08285; EC 2.3.2.27]
* 103231785: E3 ubiquitin-protein ligase SIAH1-like [K04506; EC 2.3.2.27]
* UBA1 (103231883): ubiquitin like modifier activating enzyme 1 [K03178; EC 6.2.1.45]
* HUWE1 (103232019): HECT, UBA and WWE domain containing 1, E3 ubiquitin protein ligase [K10592; EC 2.3.2.26]
* SIAH1 (103232443): siah E3 ubiquitin protein ligase 1 [K04506; EC 2.3.2.27]
* 103232698: ubiquitin-conjugating enzyme E2 N-like [K10580; EC 2.3.2.23]
* 103233100: ubiquitin-conjugating enzyme E2 N-like [K10580; EC 2.3.2.23]
* WWP2 (103233208): WW domain containing E3 ubiquitin protein ligase 2 [K05630; EC 2.3.2.26]
* 103233237: ubiquitin-conjugating enzyme E2 N-like [K10580; EC 2.3.2.23]
* CDC34 (103233587): cell division cycle 34 [K02207; EC 2.3.2.23]
* FZR1 (103233682): fizzy/cell division cycle 20 related 1 [K03364]
* KEAP1 (103233900): kelch like ECH associated protein 1 [K10456]
* UBA52 (103234186): ubiquitin A-52 residue ribosomal protein fusion product 1 [K02927]
* PIAS4 (103234330): protein inhibitor of activated STAT 4 [K16065; EC 2.3.2.27]
* DDB1 (103234463): damage specific DNA binding protein 1 [K10610]
* UBA2 (103234472): ubiquitin like modifier activating enzyme 2 [K10685; EC 6.2.1.45]
* PRPF19 (103234589): pre-mRNA processing factor 19 [K10599; EC 2.3.2.27]
* CBLC (103234836): Cbl proto-oncogene [K22518; EC 2.3.2.27]
* UBE2S (103235313): ubiquitin conjugating enzyme E2 S [K10583; EC 2.3.2.23]
* UBE2L6 (103235390): ubiquitin conjugating enzyme E2 L6 [K04553; EC 2.3.2.23]
* UBE2M (103235466): ubiquitin conjugating enzyme E2 M [K10579; EC 2.3.2.34]
* SAE1 (103235523): SUMO1 activating enzyme subunit 1 [K10684; EC 6.2.1.45]
* UBA6 (103235603): ubiquitin like modifier activating enzyme 6 [K10699; EC 6.2.1.45]
* 103235633: ubiquitin-conjugating enzyme E2 C-like [K06688; EC 2.3.2.23]
* RCHY1 (103235812): ring finger and CHY zinc finger domain containing 1 [K10144; EC 2.3.2.27]
* HERC3 (103235960): HECT and RLD domain containing E3 ubiquitin protein ligase 3 [K10614; EC 2.3.2.26]
* UBE2D3 (103236056): ubiquitin conjugating enzyme E2 D3 [K06689; EC 2.3.2.23]
* DDB2 (103236219): damage specific DNA binding protein 2 [K10140]
* ANAPC10 (103236325): anaphase promoting complex subunit 10 [K03357]
* FBXW7 (103236395): F-box and WD repeat domain containing 7 [K10260]
* 103236528: ubiquitin-conjugating enzyme E2 N-like [K10580; EC 2.3.2.23]
* UBE2W (103236976): ubiquitin conjugating enzyme E2 W [K10688; EC 2.3.2.23, 2.3.2.25]
* ELOC (103236978): elongin [K03872]
* WWP1 (103237079): WW domain containing E3 ubiquitin protein ligase 1 [K05633; EC 2.3.2.26]
* UBR5 (103237239): ubiquitin protein ligase E3 component n-recognin 5 [K10593; EC 2.3.2.26]
* 103237381: ubiquitin-like [K02927]
* TRAF6 (103237554): TNF receptor associated factor 6 [K03175; EC 2.3.2.27]
* CUL2 (103238109): cullin 2 [K03870]
* MDM2 (103238687): MDM2 proto-oncogene [K06643; EC 2.3.2.27]
* UBE2N (103238868): ubiquitin conjugating enzyme E2 N [K10580; EC 2.3.2.23]
* UBE3B (103239087): ubiquitin protein ligase E3B [K10588; EC 2.3.2.26]
* FBXW8 (103239212): F-box and WD repeat domain containing 8 [K10264]
* ANAPC5 (103239279): anaphase promoting complex subunit 5 [K03352]
* UBC (103239352): ubiquitin [K08770]
* ANAPC7 (103239524): anaphase promoting complex subunit 7 [K03354]
* ANAPC2 (103239578): anaphase promoting complex subunit 2 [K03349]
* UBE2J1 (103240101): ubiquitin conjugating enzyme E2 J1 [K10578; EC 2.3.2.23]
* PRKN (103240862): parkin RBR E3 ubiquitin protein ligase [K04556; EC 2.3.2.31]
* ANAPC1 (103241259): anaphase promoting complex subunit 1 [K03348]
* RNF7 (103241565): ring finger protein 7 [K10611]
* ANAPC13 (103241635): anaphase promoting complex subunit 13 [K12456]
* UBE2E2 (103241760): ubiquitin conjugating enzyme E2 E2 [K20217; EC 2.3.2.23]
* UBE2E1 (103241761): ubiquitin conjugating enzyme E2 E1 [K20217; EC 2.3.2.23]
* 103241789: ubiquitin-like [K02927]
* UBE2G1 (103242182): ubiquitin conjugating enzyme E2 G1 [K10575; EC 2.3.2.23]
* UBB (103242447): ubiquitin [K08770]
* TRIM37 (103242834): tripartite motif containing 37 [K10608; EC 2.3.2.27]
* BIRC7 (103242845): baculoviral IAP repeat containing 7 [K16061]
* UBE2O (103242990): ubiquitin conjugating enzyme E2 O [K10581; EC 2.3.2.24]
* CDC27 (103243273): cell division cycle 27 [K03350]
* UBE2Z (103243631): ubiquitin conjugating enzyme E2 Z [K10585; EC 2.3.2.23]
* SOCS3 (103243658): suppressor of cytokine signaling 3 [K04696]
* ANAPC11 (103243735): anaphase promoting complex subunit 11 [K03358]
* SMURF2 (103243842): SMAD specific E3 ubiquitin protein ligase 2 [K04678; EC 2.3.2.26]
* BRCA1 (103243855): BRCA1, DNA repair associated [K10605; EC 2.3.2.27]
* NEDD4L (103244214): neural precursor cell expressed, developmentally down-regulated 4-like, E3 ubiquitin protein ligase [K13305; EC 2.3.2.26]
* SKP1 (103244544): S-phase kinase associated protein 1 [K03094]
* UBE2B (103244546): ubiquitin conjugating enzyme E2 [K10574; EC 2.3.2.23]
* CDC23 (103244615): cell division cycle 23 [K03355]
* UBE2D2 (103244643): ubiquitin conjugating enzyme E2 D2 [K06689; EC 2.3.2.23]
* FBXW11 (103244971): F-box and WD repeat domain containing 11 [K03362]
* UBE2C (103245263): ubiquitin conjugating enzyme E2 [K06688; EC 2.3.2.23]
* UBE2Q2 (103245286): ubiquitin conjugating enzyme E2 Q2 [K10582; EC 2.3.2.23]
* PML (103245348): promyelocytic leukemia [K10054; EC 2.3.2.-]
* PIAS1 (103245425): protein inhibitor of activated STAT 1 [K04706; EC 2.3.2.-]
* HERC1 (103245503): HECT and RLD domain containing E3 ubiquitin protein ligase family member 1 [K10594; EC 2.3.2.26]
* NEDD4 (103245581): neural precursor cell expressed, developmentally down-regulated 4, E3 ubiquitin protein ligase [K10591; EC 2.3.2.26]
* HERC2 (103245991): HECT and RLD domain containing E3 ubiquitin protein ligase 2 [K10595; EC 2.3.2.26]
* UBE3A (103246026): ubiquitin protein ligase E3A [K10587; EC 2.3.2.26]
* UBE2K (103246197): ubiquitin conjugating enzyme E2 K [K04649; EC 2.3.2.23]
* 103246235: ubiquitin-conjugating enzyme E2 D2-like [K06689; EC 2.3.2.23]
* ANAPC4 (103246266): anaphase promoting complex subunit 4 [K03351]
* SMURF1 (103246792): SMAD specific E3 ubiquitin protein ligase 1 [K04678; EC 2.3.2.26]
* UBOX5 (103247189): U-box domain containing 5 [K10600; EC 2.3.2.27]
* UBE2A (103247335): ubiquitin conjugating enzyme E2 [K10573; EC 2.3.2.23]
* CUL4B (103247359): cullin 4B [K10609]
* XIAP (103247375): X-linked inhibitor of apoptosis [K04725; EC 2.3.2.27]
* KLHL13 (103247411): kelch like family member 13 [K10447]
* ANAPC15 (103247989): anaphase promoting complex subunit 15 [K25228]
* BIRC3 (103248332): baculoviral IAP repeat containing 3 [K16060]
* BIRC2 (103248333): baculoviral IAP repeat containing 2 [K16060]
* CUL5 (103248397): cullin 5 [K10612]
* UBE4A (103248589): ubiquitination factor E4A [K10596; EC 2.3.2.27]
* CBL (103248629): Cbl proto-oncogene [K04707; EC 2.3.2.27]
* ITCH (103248756): itchy E3 ubiquitin protein ligase [K05632; EC 2.3.2.26]

The pathway described above: Ubiquitin mediated proteolysis - Chlorocebus sabaeus (green monkey)
KEGG pathway csab04120
Class: Genetic Information Processing > Folding, sorting and degradation

Protein ubiquitination plays an important role in eukaryotic cellular processes. It mainly functions as a signal for 26S proteasome dependent protein degradation. The addition of ubiquitin to proteins being degraded is performed by a reaction cascade consisting of three enzymes, named E1 (ubiquitin activating enzyme), E2 (ubiquitin conjugating enzyme), and E3 (ubiquitin ligase). Each E3 has specificity to its substrate, or proteins to be targeted by ubiquitination. Many E3s are discovered in eukaryotes and they are classified into four types: HECT type, U-box type, single RING-finger type, and multi-subunit RING-finger type. Multi-subunit RING-finger E3s are exemplified by cullin-Rbx E3s and APC/C. They consist of a RING-finger-containing subunit (RBX1 or RBX2) that functions to bind E2s, a scaffold-like cullin molecule, adaptor proteins, and a target recognizing subunit that binds substrates.

## Related pathways
* Proteasome
